Hydrogen sulfide biosynthesis in Cercospora zeae-maydis SCOH1-5

Class: Sulfur metabolism. Proteins placed by automatic annotation (unreviewed entries).

Sub-pathway: sulfite from sulfate
Step 1 of 3: sulfate adenylyltransferase (EC 2.7.7.4); adenylyl-sulfate kinase (EC 2.7.1.25). Genes: MET3 (CERZMDRAFT_113831, A0A6A6F6I0)
  sulfate + ATP + H(+) = adenosine 5'-phosphosulfate + diphosphate [RHEA:18133]
  adenosine 5'-phosphosulfate + ATP = 3'-phosphoadenylyl sulfate + ADP + H(+) [RHEA:24152]
Step 2 of 3: adenylyl-sulfate kinase (EC 2.7.1.25). Genes: CERZMDRAFT_57240 (A0A6A6FMS0)
  adenosine 5'-phosphosulfate + ATP = 3'-phosphoadenylyl sulfate + ADP + H(+) [RHEA:24152]
